Organism: Morganella morganii subsp. morganii KT
Category: Metabolite Pathway / Metabolic
Propagated by homology from SMP0000837

Summary
The biosynthesis of threonine starts with oxalacetic acid interacting with an L-glutamic acid through an aspartate aminotransferase resulting in a oxoglutaric acid and an L-aspartic acid. The latter compound is then phosphorylated by an ATP driven Aspartate kinase resulting in an a release of an ADP and an L-aspartyl-4-phosphate. L-aspartyl-4-phosphate then interacts with a hydrogen ion through an NADPH driven aspartate semialdehyde dehydrogenase resulting in the release of a phosphate, an NADP and a L-aspartate-semialdehyde. The latter compound interacts with a hydrogen ion through a NADPH driven aspartate kinase / homoserine dehydrogenase resulting in the release of an NADP and a L-homoserine. L-homoserine is phosphorylated through an ATP driven homoserine kinase resulting in the release of an ADP, a hydrogen ion and a O-phosphohomoserine. O-phosphohomoserine then interacts with a water molecule and threonine synthase resulting in the release of a phosphate and an L-threonine.

Proteins
8-amino-7-oxononanoate synthase; Serine transporter; Aminotransferase; Histidine kinase; Homoserine kinase; Selenocysteine-specific elongation factor; Kinase

Genes in the diagram
bioF, MU9_1496, MU9_740, MU9_836, MU9_2136, MU9_592, thrB, MU9_3130, MU9_513, srkA

Compounds and other labels in the diagram
a [protein]-(L-serine/L-threonine) ; a [protein]-(L-serine/L-threonine) phosphate; Acetyl-CoA; Adenosine diphosphate; Adenosine triphosphate; Aminomalonic acid; Calcium; Coenzyme A; Glycine; Hydrogen Ion; L-2-Amino-3-oxobutanoic acid; L-Aspartate-semialdehyde; L-Aspartic acid; L-Aspartyl-4-phosphate; L-Glutamic acid; L-Homoserine; L-Threonine; NAD; NADH; NAD  H+; NADP; NADPH; O-Phosphohomoserine; Oxalacetic acid; Oxoglutaric acid; Phosphate; Protein; Pyridoxal 5'-phosphate; Water; Zinc (II) ion

Reactions among these elements
1. L-Homoserine + Adenosine triphosphate => Adenosine diphosphate + Hydrogen Ion + O-Phosphohomoserine; enzyme: homoserine kinase, Homoserine kinase

Pathway: Threonine Biosynthesis (SMP0399582, PW410582)